UTP and CTP dephosphorylation I

Organism: Brassica oleracea var. oleracea
Source: Boleracea_oleraceaCyc enzyme list, placed on PMN pathways by enzyme name (computationally predicted pathway/genome database)

Identifier: PWY-7185
Synonyms: pyrimidine nucleotides dephosphorylation
Pathway class: UTP and CTP Dephosphorylation
Linked pathways: UTP -> superpathway of pyrimidine ribonucleotides de novo biosynthesis
Evidence in the reference record: computational

Summary (from the reference record of this pathway):
General Background The de novo pathway of pyrimidine nucleotide synthesis produces only the uridine ribonucleotide UMP. All other ribo- and deoxyribonucleotides have to be derived from that nucleotide. Neither UMP nor UDP can be directly converted to CMP or CDP, respectively. The only uridine-based nucleotide that can be converted to a cytidine-based nucleotide is the triphosphate form UTP. Thus the conversion of uridine-based nucleotides to cytidine-based nucleotides involves the phosphorylation of the de novo-synthesized UMP to UTP and its conversion to CTP (see UTP and CTP de novo biosynthesis). Since the mono- and diphosphate forms are essential for protein and lipid glycosylation reactions (for example, in compounds such as CDP-glycerol and CMP-3-deoxy-β-D-manno-octulosonate), nucleotide triphosphates need to be dephosphorylated to the mono- and diphosphate forms. There are many enzymes that catalyze phosphorylation, dephosphorylation, and amination of pyrimidine nucleotides, and these enzymes are often restricted to specific taxonomic groups. Thus, several pathway variants exist in MetaCyc to describe these transformations. About This Pathway This pathway is predicted to occur only in eukaryotes and thermophilic bacteria and archaea, since one of its key enzymes, EC 3.6.1.15, nucleoside-triphosphatase, is not present in mesophilic bacteria (note that in this pathway display, the reactions of this enzyme are actually labeled as [EC 3.6.1.5]). This enzyme removes the terminal phosphate group from nucleoside triphosphates, generating the corresponding diphophates. Even though the enzymes EC 6.3.4.2, CTP synthase (glutamine hydrolysing), CTP synthase, and EC 3.1.3.5, 5′-nucleotidase, 5′-nucleotidase, have not been studied in plants at this time, they are predicted to function in them [PMID 16669783].

Steps:
1. 2 H2O + UTP => 2 H+ + 2 phosphate + UMP (EC 3.6.1.5; RXN-12199)
   no enzyme is linked to this step in the database
2. UMP + H2O => uridine + phosphate (EC 3.1.3.5; RXN-14025)
   no enzyme is linked to this step in the database
3. 2 H2O + CTP => 2 H+ + 2 phosphate + CMP (EC 3.6.1.5; RXN-12200)
   no enzyme is linked to this step in the database
4. CMP + H2O => cytidine + phosphate (EC 3.1.3.91, 3.1.3.5; RXN-14026)
   no enzyme is linked to this step in the database
5. ATP + UTP + L-glutamine + H2O => 2 H+ + ADP + phosphate + CTP + L-glutamate (EC 6.3.4.2; CTPSYN-RXN)
   enzyme: CTP synthetase, encoded by Bo3g065090, Bo1g022350, Bo5g064420, Bo2g100290, Bo1g139050, Bo4g039200, Bo7g107100, Bo5g133320, Bo7g041290

Genes (9): Bo3g065090, Bo1g022350, Bo5g064420, Bo2g100290, Bo1g139050, Bo4g039200, Bo7g107100, Bo5g133320, Bo7g041290
